Organism: Aquisphaera giovannonii. Proteins placed by automatic annotation (unreviewed entries).

Sub-pathway: formate from formaldehyde (H(4)MPT route)
Step 3 of 5: methenyltetrahydromethanopterin cyclohydrolase (EC 3.5.4.27). Genes: mch (OJF2_59280, A0A5B9W9M4)
  5,10-methenyl-5,6,7,8-tetrahydromethanopterin + H2O = N(5)-formyl-5,6,7,8-tetrahydromethanopterin + H(+) [RHEA:19053]
Step 4 of 5: formylmethanofuran--tetrahydromethanopterin N-formyltransferase (EC 2.3.1.101). Genes: fhcD (OJF2_59260, A0A5B9W9Y3)
  N-formylmethanofuran + 5,6,7,8-tetrahydromethanopterin + H(+) = N(5)-formyl-5,6,7,8-tetrahydromethanopterin + methanofuran [RHEA:18061]

Pathway: formaldehyde degradation (one-carbon metabolism) in Aquisphaera giovannonii.
